# Other types of O-glycan biosynthesis - Mycolicibacterium chubuense
KEGG pathway mcb00514
Organism: Mycolicibacterium chubuense (Prokaryotes > Bacteria > Actinomycetota > Mycolicibacterium)
Derived from the reference map by orthology, which does not show that the pathway is active here.
Class: Metabolism > Glycan biosynthesis and metabolism

O-linked glycosylation is the attachment of monosaccharides to the hydroxyl groups of amino acids, mostly serine and threonine, and is found in eukaryotes, archaea and bacteria. O-glycans exhibit diverse types of modifications where the innermost monosaccharide is N-acetylgalactosamine (map00512), mannose in mammals (map00515), and others (this map) including N-acetylglucosamine, fucose, glucose, galactose, mannose in yeast and arabinose in plants.

## Reactions
Dolichyl phosphate D-mannose + [Protein]-L-serine <=> Dolichyl phosphate + G13027 (R07620, EC 2.4.1.109). Catalysed by dolichyl-phosphate-mannose-protein mannosyltransferase: Mycch_4205.
